Gorai.010G021900 targets (part 2 of 2)
Gossypium raimondii, PlantRegMap

Method: promoter scan with the factor's binding motif, no further support

Genes with the motif in their promoter, continued:
Gorai.007G213600, Gorai.010G048600, Gorai.002G175700, Gorai.011G249800, Gorai.011G148000, Gorai.001G213300, Gorai.004G153400, Gorai.009G067200, Gorai.007G039600, Gorai.007G117400, Gorai.009G104800, Gorai.001G166900, Gorai.010G134500, Gorai.010G252600, Gorai.003G027900, Gorai.013G051100, Gorai.005G122000, Gorai.010G166400, Gorai.003G096100, Gorai.013G211800, Gorai.005G209400, Gorai.007G252100, Gorai.009G095800, Gorai.010G141100, Gorai.002G185200,
Gorai.007G311500, Gorai.012G060800, Gorai.011G295100, Gorai.011G018000, Gorai.008G009000, Gorai.008G218200, Gorai.002G201000, Gorai.011G086300, Gorai.008G254800, Gorai.003G172500, Gorai.008G024800, Gorai.003G159300, Gorai.001G171000, Gorai.007G259900, Gorai.001G124000, Gorai.011G226900, Gorai.006G266400, Gorai.012G174000, Gorai.013G082800, Gorai.006G083400, Gorai.004G057000, Gorai.005G014000, Gorai.003G124900, Gorai.007G203300, Gorai.003G024900,
Gorai.004G263300, Gorai.001G101600, Gorai.009G306600, Gorai.004G055000, Gorai.012G124500, Gorai.006G188900, Gorai.003G038000, Gorai.012G095400, Gorai.008G139500, Gorai.009G243100, Gorai.006G019700, Gorai.007G124000, Gorai.004G174400, Gorai.006G125000, Gorai.006G259600, Gorai.001G222400, Gorai.009G100300, Gorai.011G030800, Gorai.001G216100, Gorai.010G032700, Gorai.008G129500, Gorai.004G252000, Gorai.001G149600, Gorai.008G175400, Gorai.009G160500,
Gorai.008G259300, Gorai.008G018000, Gorai.001G225800, Gorai.009G020900, Gorai.007G373400, Gorai.002G013400, Gorai.010G099100, Gorai.004G287800, Gorai.008G251800, Gorai.007G201100, Gorai.009G401200, Gorai.003G142300, Gorai.009G260400, Gorai.004G159700, Gorai.007G361600, Gorai.009G144800, Gorai.008G178900, Gorai.008G239000, Gorai.006G139400, Gorai.002G176600, Gorai.006G241500, Gorai.004G106700, Gorai.009G190300, Gorai.008G195300, Gorai.003G024600,
Gorai.009G111800, Gorai.006G169800, Gorai.004G238700, Gorai.003G139700, Gorai.011G093500, Gorai.007G033000, Gorai.013G117400, Gorai.011G025200, Gorai.008G206100, Gorai.010G216500, Gorai.006G120500, Gorai.005G203900, Gorai.009G186700, Gorai.003G173000, Gorai.001G041500, Gorai.011G225000, Gorai.009G023700, Gorai.009G375200, Gorai.005G016500, Gorai.004G035800, Gorai.008G230900, Gorai.007G057600, Gorai.004G053500, Gorai.005G097900, Gorai.007G084400,
Gorai.001G016300, Gorai.001G275900, Gorai.006G154900, Gorai.011G229400, Gorai.004G217600, Gorai.005G220600, Gorai.004G081600, Gorai.011G076300, Gorai.002G181000, Gorai.013G024700, Gorai.013G225200, Gorai.013G020700, Gorai.005G157400, Gorai.009G245200, Gorai.013G226200, Gorai.009G454600, Gorai.008G102000, Gorai.005G025500, Gorai.002G118700, Gorai.009G407200, Gorai.011G261000, Gorai.002G230400, Gorai.006G125300, Gorai.009G036200, Gorai.011G222000,
Gorai.007G003100, Gorai.005G214000, Gorai.006G001700, Gorai.004G288100, Gorai.013G012900, Gorai.008G065200, Gorai.001G103200, Gorai.001G181000, Gorai.005G184600, Gorai.001G095900, Gorai.001G182400, Gorai.004G047300, Gorai.008G139900, Gorai.007G164200, Gorai.003G031400, Gorai.001G176500, Gorai.010G062000, Gorai.001G203500, Gorai.008G110400, Gorai.008G084600, Gorai.004G264200, Gorai.001G152700, Gorai.008G070000, Gorai.007G261800, Gorai.003G128700,
Gorai.008G213800, Gorai.005G218100, Gorai.003G182200, Gorai.007G357200, Gorai.008G133100, Gorai.004G007400, Gorai.003G015000, Gorai.013G042800, Gorai.001G205700, Gorai.003G042700, Gorai.010G113900, Gorai.006G032400, Gorai.005G227300, Gorai.006G225100, Gorai.013G021000, Gorai.009G369600, Gorai.013G104300, Gorai.005G159200, Gorai.011G178000, Gorai.009G342100, Gorai.002G117400, Gorai.007G050600, Gorai.001G248300, Gorai.001G143000, Gorai.007G119900,
Gorai.006G266900, Gorai.011G185000, Gorai.002G071600, Gorai.008G019900, Gorai.001G061400, Gorai.010G202000, Gorai.001G118500, Gorai.005G221800, Gorai.011G075600, Gorai.007G154900, Gorai.013G260400, Gorai.010G213100, Gorai.004G152100, Gorai.007G030900, Gorai.008G161300, Gorai.007G309600, Gorai.005G243000, Gorai.013G021100, Gorai.007G088600, Gorai.005G245900, Gorai.006G226500, Gorai.005G227800, Gorai.001G272200, Gorai.007G106300, Gorai.002G204800,
Gorai.009G043200, Gorai.001G130900, Gorai.005G235900, Gorai.010G145400, Gorai.005G118900, Gorai.001G140600, Gorai.008G153800, Gorai.009G227200, Gorai.009G068300, Gorai.007G008600, Gorai.004G241300, Gorai.008G147100, Gorai.008G141400, Gorai.009G199800, Gorai.006G116400, Gorai.011G004300, Gorai.001G094500, Gorai.013G123200, Gorai.006G090900, Gorai.002G207000, Gorai.007G072100, Gorai.011G025300, Gorai.009G021800, Gorai.007G068500, Gorai.005G119400,
Gorai.001G079200, Gorai.004G094500, Gorai.005G068400, Gorai.002G192300, Gorai.002G054300, Gorai.007G322200, Gorai.007G300500, Gorai.010G073000, Gorai.006G267200, Gorai.002G016300, Gorai.004G186100, Gorai.009G359800, Gorai.010G219500, Gorai.009G402600, Gorai.006G076700, Gorai.006G049100, Gorai.006G085100, Gorai.007G240600, Gorai.001G005600, Gorai.008G171400, Gorai.007G271400, Gorai.009G131900, Gorai.001G177000, Gorai.013G010000, Gorai.007G088400,
Gorai.005G006700, Gorai.011G071400, Gorai.005G223000, Gorai.009G032400, Gorai.012G107800, Gorai.011G051600, Gorai.003G122100, Gorai.001G276600, Gorai.005G012700, Gorai.007G326200, Gorai.005G244700, Gorai.005G249100, Gorai.011G181200, Gorai.013G032600, Gorai.011G179100, Gorai.002G016900, Gorai.003G057100, Gorai.008G200000, Gorai.010G231600, Gorai.007G021400, Gorai.009G288700, Gorai.009G367200, Gorai.008G082000, Gorai.009G297000, Gorai.009G118400,
Gorai.007G360100, Gorai.004G256100, Gorai.008G024900, Gorai.008G042100, Gorai.009G100100, Gorai.009G276400, Gorai.004G171200, Gorai.009G351100, Gorai.007G351400, Gorai.001G252700, Gorai.007G211800, Gorai.001G236400, Gorai.002G158200, Gorai.008G265200, Gorai.001G135000, Gorai.007G358300, Gorai.009G149300, Gorai.002G200100, Gorai.006G205200, Gorai.004G098300, Gorai.012G072300, Gorai.002G025800, Gorai.008G216700, Gorai.002G117300, Gorai.011G153300,
Gorai.010G162300, Gorai.001G083900, Gorai.007G078000, Gorai.006G073300, Gorai.012G025900, Gorai.011G021200, Gorai.001G116900, Gorai.009G239500, Gorai.002G177200, Gorai.010G148000, Gorai.012G104900, Gorai.002G249000, Gorai.001G061600, Gorai.004G276100, Gorai.011G233300, Gorai.007G158900, Gorai.005G072000, Gorai.002G244700, Gorai.011G036000, Gorai.009G226300, Gorai.011G016700, Gorai.006G265200, Gorai.004G159400, Gorai.009G426800, Gorai.011G272400,
Gorai.006G086400, Gorai.010G069000, Gorai.008G291700, Gorai.005G099100, Gorai.002G255000, Gorai.007G040200, Gorai.002G100700, Gorai.004G034800, Gorai.007G281900, Gorai.010G048300, Gorai.006G039700, Gorai.002G090400, Gorai.008G022900, Gorai.004G196200, Gorai.005G010300, Gorai.002G204400, Gorai.007G036400, Gorai.013G210800, Gorai.011G230400, Gorai.006G224800, Gorai.004G242900, Gorai.004G080500, Gorai.005G107800, Gorai.002G088300, Gorai.005G010400,
Gorai.009G105600, Gorai.012G020200, Gorai.007G161600, Gorai.001G269500, Gorai.011G095700, Gorai.005G218900, Gorai.012G063500, Gorai.003G030200, Gorai.010G112600, Gorai.001G033900, Gorai.004G240000, Gorai.009G119900, Gorai.011G019800, Gorai.009G404400, Gorai.011G206900, Gorai.004G015700, Gorai.007G166300, Gorai.007G348400, Gorai.002G263800, Gorai.010G162100, Gorai.009G300800, Gorai.008G267600, Gorai.002G247900, Gorai.007G156700, Gorai.007G323200,
Gorai.005G203200, Gorai.008G241100, Gorai.004G188400, Gorai.002G149100, Gorai.009G249700, Gorai.010G029300, Gorai.005G202200, Gorai.005G065300, Gorai.005G266300, Gorai.009G351300, Gorai.008G125200, Gorai.007G335600, Gorai.006G044700, Gorai.005G262000, Gorai.009G222100, Gorai.009G177500, Gorai.005G071900, Gorai.007G118000, Gorai.012G185900, Gorai.007G100200, Gorai.004G130600, Gorai.010G019800, Gorai.013G117300, Gorai.007G233400, Gorai.004G195100,
Gorai.005G054300, Gorai.005G074200, Gorai.009G026000, Gorai.008G079900, Gorai.011G061800, Gorai.002G008500, Gorai.011G054200, Gorai.004G165300, Gorai.001G104600, Gorai.002G061900, Gorai.005G059300, Gorai.005G113300, Gorai.008G174800, Gorai.008G138600, Gorai.004G234800, Gorai.001G155400, Gorai.004G133700, Gorai.004G154200, Gorai.003G149600, Gorai.006G263700, Gorai.001G046100, Gorai.008G124900, Gorai.010G195800, Gorai.006G028500, Gorai.005G257500,
Gorai.009G209100, Gorai.009G190400, Gorai.008G136400, Gorai.009G374500, Gorai.010G161800, Gorai.001G184600, Gorai.013G072500, Gorai.006G142600, Gorai.009G172000, Gorai.007G143700, Gorai.011G145600, Gorai.005G192000, Gorai.011G269700, Gorai.004G083300, Gorai.001G249400, Gorai.006G175400, Gorai.001G088400, Gorai.010G008100, Gorai.004G062300, Gorai.012G035800, Gorai.003G184600, Gorai.009G186100, Gorai.004G009900, Gorai.009G050600, Gorai.009G042800,
Gorai.005G188500, Gorai.001G011000, Gorai.009G353900, Gorai.011G045400, Gorai.007G201800, Gorai.008G108900, Gorai.009G222500, Gorai.008G225300, Gorai.004G267100, Gorai.001G177800, Gorai.010G244100, Gorai.004G122300, Gorai.008G140400, Gorai.009G037000, Gorai.006G119400, Gorai.007G125000, Gorai.013G128400, Gorai.011G081100, Gorai.004G081800, Gorai.003G026100, Gorai.002G022600, Gorai.008G118200, Gorai.012G046000, Gorai.006G171400, Gorai.009G385000,
Gorai.003G172900, Gorai.001G143300, Gorai.006G188800, Gorai.008G107800, Gorai.007G081200, Gorai.005G096700, Gorai.009G132600, Gorai.010G134900, Gorai.006G003300, Gorai.008G080500, Gorai.001G256900, Gorai.013G219600, Gorai.005G245700, Gorai.013G219700, Gorai.005G114500, Gorai.003G032800, Gorai.N009200, Gorai.007G223100, Gorai.009G195600, Gorai.002G204100, Gorai.009G039400, Gorai.007G104100, Gorai.013G137900, Gorai.003G072400, Gorai.003G009300,
Gorai.008G264700, Gorai.003G130400, Gorai.010G223300, Gorai.011G070100, Gorai.005G052400, Gorai.007G312800, Gorai.013G182100, Gorai.002G193500, Gorai.004G161600, Gorai.004G204000, Gorai.005G131000, Gorai.007G267400, Gorai.001G165900, Gorai.005G060700, Gorai.009G016900, Gorai.004G062700, Gorai.013G161100, Gorai.001G186600, Gorai.012G013300, Gorai.007G087300, Gorai.005G188600, Gorai.004G077600, Gorai.009G235700, Gorai.011G075200, Gorai.004G025900,
Gorai.002G125600, Gorai.009G438900, Gorai.011G287200, Gorai.008G111000, Gorai.004G214700, Gorai.013G267200, Gorai.013G264200, Gorai.008G191500, Gorai.008G196100, Gorai.003G077100, Gorai.010G121700, Gorai.010G093300, Gorai.008G233900, Gorai.006G052400, Gorai.009G132000, Gorai.005G086800, Gorai.007G058500, Gorai.009G207900, Gorai.011G175000, Gorai.010G241100, Gorai.004G138600, Gorai.008G283200, Gorai.011G276000, Gorai.009G181600, Gorai.010G192400,
Gorai.002G203800, Gorai.007G121600, Gorai.013G028900, Gorai.009G452500, Gorai.001G225500, Gorai.009G051300, Gorai.012G113500, Gorai.005G172400, Gorai.010G185400, Gorai.004G038600, Gorai.010G174400, Gorai.002G022200, Gorai.004G009200, Gorai.006G034100, Gorai.009G340500, Gorai.010G234700, Gorai.008G043500, Gorai.001G208000, Gorai.005G246800, Gorai.007G041100, Gorai.012G004100, Gorai.001G138600, Gorai.011G079400, Gorai.012G132500, Gorai.007G345800,
Gorai.011G275100, Gorai.004G158000, Gorai.009G082600, Gorai.010G065400, Gorai.001G150800, Gorai.008G154100, Gorai.003G051700, Gorai.008G286700, Gorai.007G374200, Gorai.010G016300, Gorai.010G253900, Gorai.007G112300, Gorai.003G103500, Gorai.001G080400, Gorai.004G041700, Gorai.009G212600, Gorai.002G214100, Gorai.012G126000, Gorai.012G129500, Gorai.007G101300, Gorai.013G135600, Gorai.008G139700, Gorai.004G086800, Gorai.006G269100, Gorai.007G175700,
Gorai.001G080500, Gorai.011G234900, Gorai.010G228000, Gorai.006G203300, Gorai.008G221400, Gorai.011G229100, Gorai.002G120600, Gorai.001G188700, Gorai.007G311000, Gorai.012G169700, Gorai.013G096100, Gorai.012G004400, Gorai.006G113200, Gorai.004G136800, Gorai.006G103300, Gorai.008G141900, Gorai.003G163100, Gorai.001G100000, Gorai.013G208600, Gorai.012G025100, Gorai.009G290900, Gorai.004G272900, Gorai.008G160200, Gorai.008G237400, Gorai.001G206500,
Gorai.008G004800, Gorai.009G171000, Gorai.008G048100, Gorai.006G000700, Gorai.003G154600, Gorai.007G321700, Gorai.012G077700, Gorai.002G236200, Gorai.004G085000, Gorai.005G010900, Gorai.003G168300, Gorai.009G351200, Gorai.013G252800, Gorai.005G047600, Gorai.002G156300, Gorai.009G096300, Gorai.005G093100, Gorai.002G011900, Gorai.010G031000, Gorai.002G185300, Gorai.008G014700, Gorai.003G155300, Gorai.006G201000, Gorai.012G133800, Gorai.001G264600,
Gorai.002G207500, Gorai.006G063800, Gorai.012G133000, Gorai.004G186800, Gorai.011G069000, Gorai.006G222800, Gorai.002G065300, Gorai.002G152200, Gorai.006G089300, Gorai.009G210200, Gorai.008G103200, Gorai.007G139100, Gorai.005G006100, Gorai.009G068400, Gorai.011G257500, Gorai.013G193000, Gorai.009G424300, Gorai.011G114900, Gorai.007G095200, Gorai.009G123700, Gorai.002G144500, Gorai.013G030300, Gorai.006G050800, Gorai.009G114500, Gorai.011G082900,
Gorai.002G120000, Gorai.007G170900, Gorai.006G113300, Gorai.013G059500, Gorai.002G204700, Gorai.001G009800, Gorai.005G005000, Gorai.008G191400, Gorai.001G067000, Gorai.006G064300, Gorai.007G282800, Gorai.001G051900, Gorai.001G060100, Gorai.001G167700, Gorai.007G066200, Gorai.005G199600, Gorai.009G127700, Gorai.002G141200, Gorai.008G077900, Gorai.012G019000, Gorai.001G046300, Gorai.008G033800, Gorai.002G123100, Gorai.006G205700, Gorai.009G173300,
Gorai.011G172500, Gorai.005G215300, Gorai.012G161600, Gorai.009G190700, Gorai.005G223300, Gorai.010G036900, Gorai.009G142300, Gorai.007G358800, Gorai.008G277500, Gorai.001G261900, Gorai.007G143500, Gorai.001G110600, Gorai.013G070000, Gorai.003G045400, Gorai.009G010200, Gorai.013G237900, Gorai.008G007000, Gorai.009G194600, Gorai.002G110800, Gorai.009G330400, Gorai.011G134100, Gorai.011G173800, Gorai.004G227600, Gorai.009G298000, Gorai.009G001900,
Gorai.009G400900, Gorai.011G200400, Gorai.008G169000, Gorai.009G222600, Gorai.010G057900, Gorai.007G058600, Gorai.012G010400, Gorai.009G230000, Gorai.013G124700, Gorai.007G116800, Gorai.007G312400, Gorai.009G091200, Gorai.001G173500, Gorai.009G379200, Gorai.008G017800, Gorai.005G096600, Gorai.004G246900, Gorai.005G258200, Gorai.002G258400, Gorai.008G236800, Gorai.004G271700, Gorai.013G006900, Gorai.007G052200, Gorai.011G103600, Gorai.007G175900,
Gorai.003G035300, Gorai.013G068300, Gorai.011G011800, Gorai.007G131300, Gorai.005G191400, Gorai.001G275800, Gorai.005G073100, Gorai.008G053500, Gorai.011G216000, Gorai.009G006400, Gorai.008G284500, Gorai.013G201700, Gorai.010G082000, Gorai.011G060500, Gorai.006G093500, Gorai.011G010600, Gorai.005G070000, Gorai.002G095000, Gorai.010G028400, Gorai.007G001900, Gorai.010G165700, Gorai.007G118900, Gorai.007G236500, Gorai.010G128900, Gorai.009G085800,
Gorai.008G023000, Gorai.004G004500, Gorai.003G032900, Gorai.010G086500, Gorai.009G281800, Gorai.003G145100, Gorai.007G148500, Gorai.007G060600, Gorai.001G137000, Gorai.004G279900, Gorai.005G012600, Gorai.013G268300, Gorai.007G092900, Gorai.N006700, Gorai.010G172800, Gorai.008G137300, Gorai.001G234400, Gorai.004G107500, Gorai.009G276000, Gorai.009G203200, Gorai.008G030400, Gorai.002G001500, Gorai.009G046700, Gorai.001G073100, Gorai.001G174000,
Gorai.010G021800, Gorai.003G034100, Gorai.002G076200, Gorai.006G126200, Gorai.004G285900, Gorai.006G148200, Gorai.007G278200, Gorai.006G109000, Gorai.009G228200, Gorai.009G143800, Gorai.007G129600, Gorai.012G187700, Gorai.009G093700, Gorai.010G136700, Gorai.010G161500, Gorai.001G161800, Gorai.002G176800, Gorai.N025800, Gorai.004G088400, Gorai.010G063700, Gorai.008G023700, Gorai.011G007900, Gorai.009G134600, Gorai.007G370300, Gorai.001G124400,
Gorai.003G022500, Gorai.006G265100, Gorai.003G155500, Gorai.012G170700, Gorai.013G136300, Gorai.013G272000, Gorai.003G012400, Gorai.011G026900, Gorai.003G029400, Gorai.011G039400, Gorai.003G153600, Gorai.010G190000, Gorai.011G265400, Gorai.006G172800, Gorai.009G255100, Gorai.009G018800, Gorai.009G324300, Gorai.013G220500, Gorai.010G163400, Gorai.002G233600, Gorai.009G352900, Gorai.008G247800, Gorai.011G003400, Gorai.003G171800, Gorai.005G022800,
Gorai.008G205100, Gorai.004G177100, Gorai.013G135500, Gorai.007G101400, Gorai.002G036600, Gorai.001G153000, Gorai.008G122400, Gorai.003G015600, Gorai.006G223700, Gorai.002G191000, Gorai.007G358500, Gorai.013G147200, Gorai.003G100600, Gorai.007G059200, Gorai.001G075000, Gorai.011G212200, Gorai.009G270800, Gorai.002G227300, Gorai.008G185100, Gorai.011G010800, Gorai.012G181000, Gorai.002G031700, Gorai.007G204600, Gorai.011G174100, Gorai.007G068600,
Gorai.011G246700, Gorai.010G142200, Gorai.010G002700, Gorai.001G165800, Gorai.012G164000
